Fatty acid biosynthesis in Syphacia muris

Class: Lipid metabolism. Proteins placed by automatic annotation (unreviewed entries).

Member: very-long-chain 3-oxoacyl-CoA synthase (EC 2.3.1.199). Genes: A0A0N5A846, A0A0N5AF43, A0A0N5AHR6, A0A0N5AI63, A0A0N5AJJ7, A0A0N5AM25, A0A0N5AXM5, A0A158R498
  a very-long-chain acyl-CoA + malonyl-CoA + H(+) = a very-long-chain 3-oxoacyl-CoA + CO2 + CoA [RHEA:32727]
Member: very-long-chain (3R)-3-hydroxyacyl-CoA dehydratase (EC 4.2.1.134). Genes: A0A0N5AIN9
  a very-long-chain (3R)-3-hydroxyacyl-CoA = a very-long-chain (2E)-enoyl-CoA + H2O [RHEA:45812]
Other members. Genes: A0A0N5ABV3, A0A0N5AIV8
